MapMan bin: RNA biosynthesis > RNA polymerase II-dependent transcription > transcription co-activation > TFIId complex > component TAF14
Species: Tripterygium wilfordii
Database: MapMan bin assignment (PLAZA 5.0)
Identifier: 15.3.4.2.9
Parent bin: RNA biosynthesis > RNA polymerase II-dependent transcription > transcription co-activation > TFIId complex

Genes assigned to this bin (2):
- TWI53G0067
- TWI79G0606
